Organism: Brassica napus
Source: MapMan bin assignment (PLAZA 5.0)

Genes assigned to this bin (2):
- A08p25430
- C03p75380

MapMan bin: RNA biosynthesis > RNA polymerase II-dependent transcription > transcription initiation > SNAP snRNA transcription factor complex > component SNAPC3/SRD2
Identifier: 15.3.3.7.2
Parent bin: RNA biosynthesis > RNA polymerase II-dependent transcription > transcription initiation > SNAP snRNA transcription factor complex
